MapMan bin: Vesicle trafficking > target membrane tethering > COG (Conserved-Oligomeric Golgi) complex > COG3 component
Species: Chondrus crispus
Database: MapMan bin assignment (Mercator4 X4, Ensembl Plants 39)
Identifier: 22.7.2.3
Parent bin: Vesicle trafficking > target membrane tethering > COG (Conserved-Oligomeric Golgi) complex

Genes assigned to this bin (1):
- CHC_T00002429001 (hypothetical protein)
